# ADGRB1
Organism: Macaca mulatta

Receptors in cell-cell communication lists:
RTN4R: listed by ConnectomeDB2025; inferred from the human pair; PMID 30477585
RTN4RL1: listed by ConnectomeDB2025; inferred from the human pair; PMID 30477585
RTN4RL2: listed by ConnectomeDB2025; inferred from the human pair; PMID 30477585